# Protein modification > glycosylation > N-linked glycosylation > dolichol-phosphate biosynthesis

Organism: Tripterygium wilfordii
Source: MapMan bin assignment (PLAZA 5.0)

Protein modification > glycosylation > N-linked glycosylation > dolichol-phosphate biosynthesis > polyprenol reductase (PPRD) (1):
TWI38G0305

Protein modification > glycosylation > N-linked glycosylation > dolichol-phosphate biosynthesis > cis-prenyltransferase (LEW1) (3):
- TWI31G0993
- TWI75G0648
- TWI79G0651

Protein modification > glycosylation > N-linked glycosylation > dolichol-phosphate biosynthesis > dolichol kinase (DOK) (2):
- TWI31G0757
- TWI79G1687

Identifier: 18.1.1.1
Parent bin: Protein modification > glycosylation > N-linked glycosylation
Child terms with annotated genes: Protein modification > glycosylation > N-linked glycosylation > dolichol-phosphate biosynthesis > polyprenol reductase (PPRD) (1); Protein modification > glycosylation > N-linked glycosylation > dolichol-phosphate biosynthesis > cis-prenyltransferase (LEW1) (3); Protein modification > glycosylation > N-linked glycosylation > dolichol-phosphate biosynthesis > dolichol kinase (DOK) (2)
